A KEGG organism pathway
Organism: Borrelia finlandensis (Prokaryotes > Bacteria > Spirochaetota > Borreliella)
Projected from a reference pathway through KEGG orthologs, so not all of it need apply to this organism.

## Reactions
- Carbamoyl phosphate => L-Citrulline. Carbamoyl phosphate + L-Ornithine <=> Orthophosphate + L-Citrulline (R01398, EC 2.1.3.3). Catalysed by ornithine carbamoyltransferase: argF (QIA19_04785).
- L-Arginine <=> L-Citrulline. L-Arginine + H2O <=> L-Citrulline + Ammonia (R00552, EC 3.5.3.6). Catalysed by arginine deiminase: arcA (QIA19_04780).

Name of this pathway: Arginine biosynthesis - Borrelia finlandensis
KEGG pathway bff00220
Class: Metabolism > Amino acid metabolism
